superpathway of scopolin and esculin biosynthesis

Organism: Manihot esculenta
Source: CassavaCyc enzyme list, placed on PMN pathways by enzyme name (computationally predicted pathway/genome database)

Reactions in order:
[phenylpropanoid biosynthesis, initial reactions]
1. L-phenylalanine => trans-cinnamate + ammonium (EC 4.3.1.25, 4.3.1.24; PHENYLALANINE-AMMONIA-LYASE-RXN)
   enzyme: phenylalanine ammonia-lyase, encoded by Manes.10G047500, Manes.16G098200, Manes.04G018000, Manes.09G063700, Manes.07G098700, Manes.08G008400
2. H+ + trans-cinnamate + dioxygen + NADPH => H2O + NADP+ + 4-coumarate (EC 1.14.13.11; TRANS-CINNAMATE-4-MONOOXYGENASE-RXN)
   enzyme: cinnamate 4-hydroxylase, encoded by Manes.18G126900, Manes.02G227200
3. 4-coumarate => (E)-2,4-dihydroxycinnamate (EC 1; RXN-14167)
   no enzyme is linked to this step in the database
4. (E)-2,4-dihydroxycinnamate => (Z)-2,4-dihydroxycinnamate (EC 5.2; RXN-14166)
   no enzyme is linked to this step in the database
5. (Z)-2,4-dihydroxycinnamate => umbelliferone (RXN-14168)
   no enzyme is linked to this step in the database
6. umbelliferone => esculetin (RXN-14165)
   no enzyme is linked to this step in the database
7. S-adenosyl-L-methionine + esculetin => scopoletin + S-adenosyl-L-homocysteine + H+ (EC 2.1.1; RXN-13473)
   no enzyme is linked to this step in the database
8. H+ + 4-coumarate + NADPH + dioxygen => trans-caffeate + H2O + NADP+ (EC 1.14.14.96; RXN-1103)
   no enzyme is linked to this step in the database
   follows step 2
9. S-adenosyl-L-methionine + trans-caffeate => H+ + ferulate + S-adenosyl-L-homocysteine (EC 2.1.1.68; RXN-1104)
   enzyme: caffeate O-methyltransferase, encoded by Manes.11G003300, Manes.03G030500, Manes.12G074800, Manes.16G104800, Manes.08G154900, Manes.08G155100, Manes.08G155200, Manes.08G155400, Manes.01G043600, Manes.01G043700, Manes.02G000500
10. ferulate + 2-oxoglutarate + dioxygen => (E)-6'-hydroxyferulate + succinate + CO2 (RXN-14071)
   no enzyme is linked to this step in the database
11. (E)-6'-hydroxyferulate => (Z)-6'-hydroxyferulate (EC 5.2; RXN-14070)
   no enzyme is linked to this step in the database
12. (Z)-6'-hydroxyferulate => scopoletin (RXN-14072)
   no enzyme is linked to this step in the database
13. UDP-α-D-glucose + scopoletin => H+ + scopolin + UDP (EC 2.4.1.128; SCOPOLETIN-GLUCOSYLTRANSFERASE-RXN)
   no enzyme is linked to this step in the database
   follows step 7
14. esculetin + D-glucopyranose <=> esculin + H2O (EC 2.4.1; RXN-13470)
   no enzyme is linked to this step in the database
   follows step 6

Genes (19): Manes.10G047500, Manes.16G098200, Manes.04G018000, Manes.09G063700, Manes.07G098700, Manes.08G008400, Manes.18G126900, Manes.02G227200, Manes.11G003300, Manes.03G030500, Manes.12G074800, Manes.16G104800, Manes.08G154900, Manes.08G155100, Manes.08G155200, Manes.08G155400, Manes.01G043600, Manes.01G043700, Manes.02G000500

Identifier: PWY-7186
Synonyms: post-harvest physiological deterioration hydroxycoumarin and hydrocycoumarin glucoside biosynthesis; PPD hydroxycoumarin and hydrocycoumarin glucoside biosynthesis
Pathway class: Coumarins Biosynthesis
Sub-pathways: phenylpropanoid biosynthesis, initial reactions

Summary (from the reference record of this pathway):
General Background In cassava, rapid post-harvest physiological deterioration (PPD) causes significant losses for farmers each year. Cassava is an important staple food crop in developing countries and serves as the second highest source of calories in sub-Saharan Africa. Unfortunately, around a quarter of the annual cassava crop can be lost due to PPD in Africa [PMID 21526968]. Therefore, efforts are underway to characterize the biochemical pathways that contribute to PPD. The formation of scopolin,scopoletin, esculin, and esculetin begins in cassava plants shortly after they are cut and there is strong evidence that scopoletin contributes to the deterioration of cassava tubers. Scopoletin (7-hydroxy-6-methoxy coumarin) is a hydroxycoumarin. It is found in a number of plant species including Arabidopsis, cassava, sweet potato, sunflower, cotton and tobacco [PMID 19004461, 18547395]. Scopoletin is thought to be involved in plant defense responses. In tobacco, accumulation of scopoletin was shown to strongly correlate with tobacco mosaic virus-induced localized acquired resistance [PMID 12060240]. Scopoletin appears to have many pharmacological effects as well, such as antidepressant [PMID 20599906], anti-arthritic [PMID 21078410],and anti-gastro-esophageal inflammatory [PMID 21163341]. It may also help to ameliorate insulin resistance [PMID 20886413] treat of hypertriglyceridemia [PMID 17786283]. In addition, it was also shown to have antitermite activity [PMID 20563628]. About This Pathway Despite the importance of this pathway for plant and human health, many details on the reactions and enzymes involved in scopolin and scopoletin biosynythesis remain unclear, and may differ between different species. The first reaction, presumably catalyzed by a phenylalanine ammonia lyase in cassava, is likely found in all species. However, the downstream reactions including hydroxylations, isomerizations, etc., are generally less-well characterized and likely less conserved. For instance, genetic and biochemical evidence in Arabidopsis support the conclusion that in this species scopoletin is derived from feruloyl-CoA, not ferulate [PMID 18547395], as shown in the scopoletin biosynthesis parthway. However, experiments carried out using isotopically labeled substrates did not reveal a CoA dependence for scopolin biosynthesis in cassava as depicted in this pathway [PMID 19004461]. At least three different biosynthetic routes for scopolin have been suggested [PMID 19004461] however, isotopic feeding experiments reveal that the dominant pathway for scopolin biosynthesis proceeds through ferulate. In contrast, esculetin and esculin are primarily made via 2'4'-dihydroxycinnamate. Only a small amount of esculetin is methylated to form scopoletin in Manihot esculenta [PMID 19004461].
